2-deoxy-D-ribose 1-phosphate degradation in Diceros bicornis minor

Class: Carbohydrate degradation. Proteins placed by automatic annotation (unreviewed entries).

Sub-pathway: D-glyceraldehyde 3-phosphate and acetaldehyde from 2-deoxy-alpha-D-ribose 1-phosphate
Step 2 of 2: deoxyribose-phosphate aldolase (EC 4.1.2.4). Genes: HPG69_004208 (A0A7J7EA09)
  2-deoxy-D-ribose 5-phosphate = D-glyceraldehyde 3-phosphate + acetaldehyde [RHEA:12821]
